7,8-dihydroneopterin triphosphate biosynthesis in Photobacterium jeanii

Class: Cofactor biosynthesis. Proteins placed by automatic annotation (unreviewed entries).

Sub-pathway: 7,8-dihydroneopterin triphosphate from GTP
Step 1 of 1: GTP cyclohydrolase I (EC 3.5.4.16). Genes: folE (A3K86_03660, A0A178KKW8)
  GTP + H2O = 7,8-dihydroneopterin 3'-triphosphate + formate + H(+) [RHEA:17473]
